Organism: Homo sapiens

Components:
1. DNAJB2 (DnaJ homolog subfamily B member 2, UniProt P25686)
2. DYNLT1 (Dynein light chain Tctex-type 1, UniProt P63172)
3. RLIM (E3 ubiquitin-protein ligase RLIM, UniProt Q9NVW2)

hu.MAP: huMAP3_05457.1
Evidence: machine learning method evidence used in automatic assertion (ECO:0008004)

Complex: Predicted complex DNAJB2-DYNLT1-RLIM
Complex Portal accession: CPX-23104